# Butanoate metabolism - Streptomyces bungoensis E-12
KEGG pathway sbun00650
Organism: Streptomyces bungoensis E-12
Genes are placed on KEGG's reference pathway by orthology. The organism may not use every step.
Only part of this genome's gene assignments is listed here.
Class: Metabolism > Carbohydrate metabolism

Reactions:
- Pyruvate => (S)-2-Acetolactate. (S)-2-Acetolactate + CO2 <=> 2 Pyruvate (R00226, EC 2.2.1.6). Catalysed by acetolactate synthase I/III small subunit: ilvN (ACETH9_50900).
- Butanal => Butanoyl-CoA. Butanal + CoA + NAD+ <=> Butanoyl-CoA + NADH + H+ (R01172, EC 1.2.1.10). Catalysed by acetaldehyde dehydrogenase / alcohol dehydrogenase: adhE (ACETH9_09310).
